Gut microbiome atlas model msp_0553: Phenylalanine metabolism
Organism: unclassified Christensenellaceae-Catabacteriaceae (metagenomic species pangenome msp_0553)
4 reactions.
The model file names no subsystems; reactions are grouped by the subsystem or pathway that their identifiers have in BiGG, VMH, KEGG or MetaCyc, so a group may be only a fragment of its pathway.

1. L-Phenylalanine:2-oxoglutarate aminotransferase, EC 2.6.1.1, 2.6.1.1, 2.6.1.9, 2.6.1.5, 2.6.1.57, 2.6.1.58, 2.6.1.9
   2-Oxoglutarate + L-Phenylalanine <-> L-Glutamate + Phenylpyruvate  (cytosol)

2. 2-hydroxy-6-ketonona-2,4-dienedioic acid hydrolase, EC 3.7.1.-
   H2O + 2-Hydroxy-6-oxonona-2,4-diene-1,9-dioate -> Succinate + H+ + Oxopent-4-enoate  (cytosol)

3. 2-hydroxy-6-ketononotrienedioate hydrolase, EC 3.7.1.-
   H2O + 2-Hydroxy-6-ketononatrienedioate -> H+ + Fumarate + Oxopent-4-enoate  (cytosol)

4. (3S)-3-hydroxyacyl-CoA hydro-lyase, EC 4.2.1.17
   H2O + 5-Carboxy-2-pentenoyl-CoA -> (3S)-3-Hydroxyadipyl-CoA  (cytosol)